NAD(+) biosynthesis in Psychrobacter piechaudii

Class: Cofactor biosynthesis. Proteins placed by automatic annotation (unreviewed entries).

Sub-pathway: iminoaspartate from L-aspartate (oxidase route)
Step 1 of 1: L-aspartate oxidase (EC 1.4.3.16). Genes: nadB (A1232T_00058, A0A1R4G9G4)
  L-aspartate + O2 = iminosuccinate + H2O2 [RHEA:25876]

Sub-pathway: nicotinate D-ribonucleotide from nicotinate
Step 1 of 1: nicotinate phosphoribosyltransferase (EC 6.3.4.21). Genes: pncB2 (A1232T_00938, A0A1R4GR01)
  5-phospho-alpha-D-ribose 1-diphosphate + nicotinate + ATP + H2O = nicotinate beta-D-ribonucleotide + ADP + phosphate + diphosphate [RHEA:36163]

Sub-pathway: quinolinate from iminoaspartate
Step 1 of 1: quinolinate synthase (EC 2.5.1.72). Genes: nadA (A1232T_00057, A0A1R4G9Q8)
  iminosuccinate + dihydroxyacetone phosphate = quinolinate + phosphate + 2 H2O + H(+) [RHEA:25888]

Sub-pathway: nicotinate D-ribonucleotide from quinolinate
Step 1 of 1: nicotinate-nucleotide diphosphorylase (carboxylating) (EC 2.4.2.19). Genes: nadC (A1232T_00055, A0A1R4G9C2)
  nicotinate beta-D-ribonucleotide + CO2 + diphosphate = quinolinate + 5-phospho-alpha-D-ribose 1-diphosphate + 2 H(+) [RHEA:12733]

Sub-pathway: deamido-NAD(+) from nicotinate D-ribonucleotide
Step 1 of 1: nicotinate-nucleotide adenylyltransferase (EC 2.7.7.18). Genes: nadD (A1232T_01139, A0A1R4GSE9)
  nicotinate beta-D-ribonucleotide + ATP + H(+) = deamido-NAD(+) + diphosphate [RHEA:22860]

Sub-pathway: NAD(+) from deamido-NAD(+) (L-Gln route)
Step 1 of 1: NAD(+) synthase (glutamine-hydrolyzing) (EC 6.3.5.1). Genes: nadE (A1232T_00451, A0A1R4GGV2)
  deamido-NAD(+) + L-glutamine + ATP + H2O = L-glutamate + AMP + diphosphate + NAD(+) + H(+) [RHEA:24384]
